Organism: Oropetium thomaeum
Source: MapMan bin assignment (PLAZA 5.0)

Genes assigned to this bin (3):
- Ot_Chr1_g04268
- Ot_Chr2_gn32516
- Ot_Chr1_g20066

MapMan bin: RNA processing > RNA 3'-end processing > mRNA polyadenylation > poly(A) RNA polymerase activity > poly(A) RNA polymerase regulatory protein
Identifier: 16.3.1.1.2
Parent bin: RNA processing > RNA 3'-end processing > mRNA polyadenylation > poly(A) RNA polymerase activity
